Gut microbiome atlas model msp_0439, a genome-scale metabolic model of unclassified Alistipes (metagenomic species pangenome msp_0439): subsystems with one or two reactions
The model file names no subsystems; reactions are grouped by the subsystem or pathway that their identifiers have in BiGG, VMH, KEGG or MetaCyc, so a group may be only a fragment of its pathway.

(aminomethyl)phosphonate degradation
1. Pyrophosphate phosphohydrolase, EC 3.6.1.1
   H2O + PPi => 2 Phosphate + 2 H+  (cytosol)

pyruvate fermentation to acetate and lactate I
1. pyruvate:NAD+ 2-oxidoreductase (CoA-acetylating), EC 1.2.4.1, 1.8.1.4, 2.3.1.12, 1.2.1.51
   NAD + CoA + Pyruvate => NADH + CO2 + Acetyl-CoA  (cytosol)

superoxide radicals degradation
1. Superoxide:superoxide oxidoreductase, EC 1.15.1.1
   2 O2- => O2 + H2O2  (cytosol)

glucose and glucose-1-phosphate degradation
1. D-Glucose-1-phosphate phosphohydrolase, EC 3.1.3.10
   H2O + Glucose-1-phosphate => Phosphate + D-Glucose + H+  (cytosol)

Taurine and hypotaurine metabolism
1. ATP:acetate phosphotransferase, EC 2.7.2.1, 2.7.2.15
   ADP + Acetylphosphate => ATP + Acetate + H+  (cytosol)

sorbitol biosynthesis II
1. D-Glucose:D-fructose oxidoreductase, EC 1.1.99.28
   D-Glucose + D-Fructose => Gluconolactone + Sorbitol  (cytosol)

beta-alanine biosynthesis II
1. Propanoate:CoA ligase (AMP-forming), EC 6.2.1.17, 6.2.1.1
   ATP + CoA + H+ + Propionate => PPi + AMP + Propionyl-CoA  (cytosol)

glycerol degradation V
1. Phosphoenolpyruvate:glycerone phosphotransferase, EC 2.7.1.121
   Phosphoenolpyruvate + Glycerone => Pyruvate + Glycerone-phosphate  (cytosol)

choline-O-sulfate degradation
1. Choline sulfate sulfohydrolase, EC 3.1.6.6
   H2O + Choline sulfate => Sulfate + H+ + Choline  (cytosol)

Carbon fixation in photosynthetic organisms
1. D-Fructose 6-phosphate:D-glyceraldehyde-3-phosphate glycolaldehyde, EC 2.2.1.1
   D-fructose-6-phosphate + Glyceraldehyde3-phosphate <=> D-Xylulose5-phosphate + D-Erythrose4-phosphate  (cytosol)
2. Sedoheptulose 1,7-bisphosphate D-glyceraldehyde-3-phosphate-lyase, EC 4.1.2.13
   Sedoheptulose 1,7-bisphosphate <=> Glycerone-phosphate + D-Erythrose4-phosphate  (cytosol)

Biotin metabolism
1. Biotin:CoA ligase (AMP-forming), EC 6.2.1.11, 6.3.4.9, 6.3.4.10, 6.3.4.11, 6.3.4.15
   PPi + Biotinyl-5-AMP => ATP + H+ + BIOT  (cytosol)
2. Biotinyl-5'-AMP:apo-[carboxylase] ligase (AMP-forming), EC 6.3.4.9, 6.3.4.10, 6.3.4.11, 6.3.4.15
   Biotinyl-5-AMP + Apo-[carboxylase] => AMP + Holo-[carboxylase]  (cytosol)

Synthesis and degradation of ketone bodies
1. (S)-3-Hydroxy-3-methylglutaryl-CoA acetoacetate-lyase, EC 4.1.3.4
   HMG-CoA <=> Acetyl-CoA + Acetoacetate  (cytosol)

superpathway of (Kdo)2-lipid A biosynthesis
1. D-Arabinose-5-phosphate ketol-isomerase, EC 5.3.1.13
   D-Arabinose5-phosphate <=> D-Ribulose5-phosphate  (cytosol)

succinoglycan biosynthesis
1. UDP galactose:undecaprenyl-phosphate galactose phosphotransferase, EC 2.7.8.6
   UDP-galactose + Undecaprenylphosphate <=> UMP + alpha-D-Galactosyl-diphosphoundecaprenol  (cytosol)

D-arabinose degradation II
1. D-Arabinose ketol-isomerase, EC 5.3.1.3
   D-Arabinose <=> D-Ribulose  (cytosol)

L-idonate degradation
1. D-Gluconate:NAD+ 5-oxidoreductase, EC 1.1.1.69
   NADH + H+ + 5-Dehydrogluconate => NAD + GLCN  (cytosol)
2. D-Gluconate:NADP+ 5-oxidoreductase, EC 1.1.1.69
   NADPH + H+ + 5-Dehydrogluconate => NADP + GLCN  (cytosol)

L-lysine biosynthesis I
1. L-Aspartate-4-semialdehyde hydro-lyase (adding pyruvate and, EC 4.2.1.52
   Pyruvate + L-Aspartate4-semialdehyde => 2 H2O + H+ + Dihydrodipicolinate  (cytosol)

glycocholate metabolism (bacteria)
1. 3alpha,7alpha,12alpha-Trihydroxy-5beta-cholanate:NAD+, EC 1.1.1.159
   NADH + H+ + 3alpha,12alpha-Dihydroxy-7-oxo-5beta-cholanate => NAD + Cholate  (cytosol)

phenylmercury acetate degradation
1. Hg:NADP+ oxidoreductase, EC 1.16.1.1
   NADP + Hg => NADPH + H+ + Hg2+  (cytosol)

L-cysteine degradation III
1. 3-mercaptopyruvate:cyanide sulfurtransferase, EC 2.8.1.2
   HCN + Mercaptopyruvate <=> Pyruvate + H+ + Thiocyanate  (cytosol)

superpathway of seleno-compound metabolism
1. O3-Acetyl-L-serine acetate-lyase (adding hydrogen sulfide), EC 2.5.1.47
   O-Acetyl-L-serine + Selenide <=> Acetate + H+ + Selenocysteine  (cytosol)

Caprolactam degradation
1. epsilon-Caprolactone lactonohydrolase, EC 3.1.1.17
   H2O + 2-Oxepanone => H+ + 6-Hydroxyhexanoate  (cytosol)
2. dicarboxylate acyl-coa dehydrogenase (c6:0), EC 1.3.99.-
   FADH2 + 5-Carboxy-2-pentenoyl-CoA => FAD + Adipyl-CoA  (cytosol)

enterobacterial common antigen biosynthesis
1. dTDP-4-amino-4,6-dideoxy-D-galactose:2-oxoglutarate aminotransferase, EC 2.6.1.59, 2.6.1.33
   2-Oxoglutarate + dTDP-4-amino-4,6-dideoxy-D-galactose => L-Glutamate + dTDP-4-oxo-6-deoxy-D-glucose  (cytosol)
2. UDP-N-acetylglucosamine:undecaprenylphosphate N-acetylglucosamine -1-phosphate transferase, EC 2.7.8.33
   UDP-N-acetylglucosamine + Undecaprenylphosphate <=> UMP + Undecaprenyl diphospho N-acetyl-glucosamine  (cytosol)

lactose degradation II
1. 3-Ketolactose galactohydrolase, EC 3.2.1.23
   H2O + 3-Ketolactose => beta-D-Glucose + 3-Keto-beta-D-galactose  (cytosol)

Selenocompound metabolism
1. Selenocystathionine L-homocysteine-lyase (deaminating), EC 4.4.1.8
   H2O + Selenocystathionine => NH3 + Pyruvate + Selenohomocysteine  (cytosol)
2. Hydrogen selenide:NADP+ oxidoreductase, EC 1.8.1.-
   3 NADPH + 3 H+ + Selenite => 3 H2O + 3 NADP + Selenide  (cytosol)

Phenylpropanoid biosynthesis
1. beta-D-Glucosyl-2-coumarinate glucohydrolase, EC 3.2.1.21
   H2O + beta-D-Glucosyl-2-coumarinate => D-Glucose + 2-Coumarinate  (cytosol)
2. S-adenosyl-L-methionine:caffeoyl-CoA 3-O-methyltransferase, EC 2.1.1.104
   S-Adenosyl-L-methionine + 5-Hydroxyferuloyl-CoA <=> S-Adenosyl-homocysteine + H+ + Sinapoyl-CoA  (cytosol)

Polycyclic aromatic hydrocarbon degradation
1. cis-4,5-dihydroxycyclohexa-1(6),2-diene-1,2-dicarboxylate:NAD+, EC 1.3.1.64
   NAD + Phthalate-4,5-cis-dihydrodiol => NADH + H+ + 4,5-Dihydroxyphthalate  (cytosol)

poly(ribitol phosphate) wall teichoic acid biosynthesis I (B. subtilis)
1. UDP-N-acetyl-D-mannosamine:N-acetyl-beta-D-, EC 2.4.1.187
   UDP-N-acetyl-D-mannosamine + Undecaprenyl diphospho N-acetyl-glucosamine <=> UDP + N-Acetyl-beta-D-mannosaminyl-1,4-N-acetyl-D- glucosaminyldiphosphoundecaprenol  (cytosol)

Aminobenzoate degradation
1. Nitrile aminohydrolase, EC 3.5.5.1
   2 H2O + Cyanobenzene <=> NH3 + Benzoate  (cytosol)

Butirosin and neomycin biosynthesis
1. FMNH2:NAD+ oxidoreductase, EC 1.5.1.29
   NADH + FMN + H+ => NAD + FMNH2  (cytosol)
2. FMNH2:NADP+ oxidoreductase, EC 1.5.1.29
   NADPH + FMN + H+ => NADP + FMNH2  (cytosol)

Limonene and pinene degradation
1. Aldehyde:NAD+ oxidoreductase, EC 1.2.1.3
   H2O + NAD + Perillaldehyde => NADH + 2 H+ + Perillic acid  (cytosol)

Biosynthesis of ansamycins
1. sedoheptulose-7-phosphate:D-glyceraldehyde-3-phosphate, EC 2.2.1.1
   ribose-5-phosphate + Aminofructose 6-phosphate => Sedoheptulose7-phosphate + Iminoerythrose 4-phosphate  (cytosol)

Naphthalene degradation
1. alcohol:NAD+ oxidoreductase, EC 1.1.1.1
   NADH + H+ + 1-Naphthaldehyde => NAD + 1-Naphthalenemethanol  (cytosol)
2. alcohol:NAD+ oxidoreductase, EC 1.1.1.1
   NADH + H+ + 2-Naphthaldehyde => NAD + (2-Naphthyl)methanol  (cytosol)

Metabolism of xenobiotics by cytochrome P450
1. 1,2-Dihydronaphthalene-1,2-diol dehydrogenase, EC 1.3.1.20
   NADP + 1,2-Dihydronaphthalene-1,2-diol => NADPH + H+ + 1,2-Naphthalenediol  (cytosol)

glycine betaine biosynthesis IV (from glycine)
1. S-adenosyl-L-methionine:sarcosine N-methyltransferase, EC 2.1.1.156, 2.1.1.157
   S-Adenosyl-L-methionine + Sarcosine => S-Adenosyl-homocysteine + H+ + Dimethylglycine  (cytosol)
2. S-adenosyl-L-methionine:N,N-dimethylglycine N-methyltransferase, EC 2.1.1.157
   S-Adenosyl-homocysteine + H+ + BET => S-Adenosyl-L-methionine + Dimethylglycine  (cytosol)

kojibiose degradation
1. 2-alpha-D-glucosyl-D-glucose:phosphate beta-D-glucosyltransferase, EC 2.4.1.230
   Phosphate + H+ + 2-alpha-D-Glucosyl-D-glucose <=> D-Glucose + beta-D-Glucose 1-phosphate  (cytosol)

tetrahydropteridine recycling
1. 5,6,7,8-tetrahydropteridine:NADH+ oxidoreductase, EC 1.5.1.34
   NAD + Tetrahydropteridine => NADH + H+ + Dihydropteridine  (cytosol)
2. 5,6,7,8-tetrahydropteridine:NADPH+ oxidoreductase, EC 1.5.1.34
   NADP + Tetrahydropteridine => NADPH + H+ + Dihydropteridine  (cytosol)

superpathway of L-arginine and L-ornithine degradation
1. rxn05118, EC 2.6.1.82
   4-Aminobutanal => H2O + 1-Pyrroline  (cytosol)

long-chain fatty acid activation
1. fatty-acid--CoA ligase (tetradecanoate), EC 6.2.1.3
   ATP + CoA + H+ + Myristic acid => PPi + AMP + Myristoyl-CoA  (cytosol)

N-Glycan biosynthesis
1. GDPmannose:dolichyl-phosphate O-beta-D-mannosyltransferase, EC 2.4.1.83
   GDP-mannose + Dolichyl phosphate <=> GDP + Dolichyl phosphate D-mannose  (cytosol)

Ether lipid metabolism
1. Acetyl-CoA:1-alkyl-sn-glycero-3-phosphate 2-O-acetyltransferase, EC 2.3.1.51
   Acyl-CoA + 1-Alkyl-sn-glycero-3-phosphate => CoA + 2-Acyl-1-alkyl-sn-glycero-3-phosphate  (cytosol)

Glycosphingolipid biosynthesis - ganglio series
1. N-Acetyl-D-galactosaminyl-(N-acetylneuraminyl)-D-galactosyl-D-, EC 3.2.1.52
   H2O + GM2 => N-Acetyl-D-chondrosamine + GM3  (cytosol)

Penicillin and cephalosporin biosynthesis
1. Penicillin hydrolase, EC 3.5.2.6
   H2O + Penam => H+ + Penicilloic acid  (cytosol)

UREA CYCLE
1. rxn07456, EC 6.3.5.5
   2 ATP + NH3 + H2CO3 => 2 ADP + Phosphate + H+ + Carbamoylphosphate  (cytosol)

Biosynthesis of unsaturated fatty acids
1. rxn07573, EC 1.1.1.-
   NADPH + H+ + 3-Oxostearoyl-CoA => NADP + 3-Hydroxystearoyl-CoA  (cytosol)

Lipoic acid metabolism
1. octanoyl-[acp]:protein N6-octanoyltransferase, EC 2.3.1.181
   Octanoyl-ACP + Apoprotein => H+ + ACP + Protein N6-(octanoyl)lysine  (cytosol)
2. protein N6-(octanoyl)lysine:sulfur sulfurtransferase, EC 2.8.1.8
   2 S-Adenosyl-L-methionine + 2 S + Protein N6-(octanoyl)lysine => 2 L-Methionine + 2 5'-Deoxyadenosine + Protein N6-(lipoyl)lysine  (cytosol)

Styrene degradation
1. phenylacetonitrile aminohydrolase, EC 3.5.5.1
   NH3 + PACT => 2 H2O + H+ + Benzyl cyanide  (cytosol)

Geraniol degradation
1. 3-hydroxy-3-(4-methylpent-3-en-1-yl)glutaryl-CoA acetate-lyase, EC 4.1.99.-, 4.1.3.26
   3-Hydroxy-3-(4-methylpent-3-en-1-yl)glutaryl-CoA <=> Acetate + 7-Methyl-3-oxo-6-octenoyl-CoA  (cytosol)

superpathway of cytosolic glycolysis (plants), pyruvate dehydrogenase and TCA cycle
1. 2-Oxogluterate dehydrogenase, EC 1.2.4.2, 1.8.1.4, 2.3.1.61
   NAD + CoA + 2-Oxoglutarate => NADH + CO2 + Succinyl-CoA  (cytosol)

superpathway of fatty acid biosynthesis II (plant)
1. enoyl-[acyl-carrier-protein] reductase (NADH) (n-C16:0), EC 1.3.1.9
   NADH + H+ + (2E)-Hexadecenoyl-[acp] => NAD + Palmitoyl-ACP  (cytosol)
2. fatty-acyl-ACP hydrolase, EC 3.1.2.14
   H2O + Palmitoyl-ACP => H+ + Palmitate + ACP  (cytosol)

palmitate biosynthesis I (animals and fungi)
1. enoyl-[acyl-carrier-protein] reductase (NADPH) (n-C16:0), EC 1.3.1.10
   NADPH + H+ + (2E)-Hexadecenoyl-[acp] => NADP + Palmitoyl-ACP  (cytosol)

spermine and spermidine degradation I
1. Spermidine acetyltransferase, EC 2.3.1.57
   Acetyl-CoA + Spermidine => CoA + H+ + N1-Acetylspermidine  (cytosol)

superpathway of phospholipid biosynthesis I (bacteria)
1. stearoyl-glycerol-3-phosphate O-acyltransferase, EC 2.3.1.15
   Glycerol-3-phosphate + strcoa => CoA + 1-octadecanoyl-sn-glycerol 3-phosphate  (cytosol)

Flavone and flavonol biosynthesis
1. beta-D-glucuronoside glucuronosohydrolase, EC 3.2.1.31
   H2O + Luteolin 7-O-[beta-D-glucuronosyl-(1->2)-beta-D-glucuronide]-4'-O-beta-D- glucuronide => Glucuronate + Luteolin 7-O-beta-D-diglucuronide  (cytosol)

1,5-anhydrofructose degradation
1. 1,5-anhydro-D-mannitol:NADP+ oxidoreductase, EC 1.1.1.292
   NADPH + H+ + 1,5-Anhydro-D-fructose => NADP + 1,5-Anhydro-D-mannitol  (cytosol)

Drug metabolism - cytochrome P450
1. Monoethylglycinexylidide amidohydrolase, EC 3.1.1.1
   H2O + Monoethylglycinexylidide <=> H+ + 2,6-DMA + N-Ethylglycine  (cytosol)

sulfide oxidation III (persulfide dioxygenase)
1. S-sulfanylglutathione:oxygen oxidoreductase, EC 1.13.11.18
   H2O + O2 + S-Sulfanylglutathione => GSH + Sulfite  (cytosol)

ketogluconate metabolism
1. 2-dehydro-L-idonate:NADP+ 5-oxidoreductase, EC 1.1.1.274
   NADP + L-Sorbosonate <=> NADPH + H+ + 2,5-diketo-D-gluconate  (cytosol)

ATP biosynthesis
1. ATP synthase (four protons for one ATP) (periplasm), EC 3.6.3.14, 7.1.2.2
   ADP [cytosol] + Phosphate [cytosol] + 4 H+ [extracellularC] => H2O [cytosol] + ATP [cytosol] + 3 H+ [cytosol]

L-leucine degradation I
1. 4-Methyl-2-oxopentanoate:NAD+ oxidoreductase, EC 1.2.1.25
   ADP + Phosphate + Isovaleryl-CoA => ATP + CoA + Isovaleric acid  (cytosol)